Pathway: Carbon fixation pathways in prokaryotes - Segniliparus rotundus
KEGG pathway srt00720
Organism: Segniliparus rotundus (Prokaryotes > Bacteria > Actinomycetota > Segniliparus)
The steps and any description are KEGG's general ones. This genome's genes are matched to them by orthology.
Class: Metabolism > Energy metabolism

Carbon fixation is an important pathway for autotrophs living in various environments. Plants and cyanobacteria fix CO2 as organic compounds using solar energy mainly by the reductive pentose phosphate cycle (also called Calvin cycle, Calvin-Benson cycle, or Calvin-Benson-Bassham cycle). There are, at least, five additional carbon fixation pathways known to exist in autotrophic bacteria and archaea, which differ in reducing compounds, energy source, and oxygen sensitivity of enzymes. (i) The reductive citric acid cycle (Arnon-Buchanan cycle) is found in microaerophiles and anaerobes, such as green sulfur bacteria. In one complete turn of this cycle, four molecules of CO2 are fixed by the enzymes that are sensitive to oxygen, resulting in the production of one molecule of oxaloacetate, which is itself an intermediate of the cycle. (ii) The reductive acetyl-CoA pathway (Wood-Ljungdahl pathway) is found in strictly anaerobic bacteria and archaea (Proteobacteria, Planctomycetes, Spirochaetes, and Euryarchaeota), some of which are methane-forming. A bifunctional enzyme, carbon monoxide dehydrogenase/acetyl-CoA synthase, catalyzes the reactions from CO2 to CO and from CO2 to a methyl group, and then to generate acetyl-CoA. (iii) The 3-hydroxypropionate bicycle is found in some green non-sulphur bacteria of the family Chloroflexaceae. In one complete turn of this bicycle, three molecules of bicarbonate are converted into one molecule of pyruvate. In addition, this bicycle provides the secondary benefit of useful intermediates for biosynthesis: acetyl-CoA, glyoxylate, and succinyl-CoA. (iv) The hydroxypropionate-hydroxybutyrate cycle is found in aerobic Crenarchaeota, Acidianus, Metallosphaera, and Sulfolobales. Some of the intermediates and the carboxylation reactions are the same as in the 3-hydroxypropionate bicycle. One complete turn of this cycle generates two molecules of acetyl-CoA, one of which is reutilized in the the cycle and the other is removed for cell material biosynthesis. (v) The dicarboxylate-hydroxybutyrate cycle was named after its intermediates: succinate (a kind of dicarboxylate) and hydroxybutyrate. This cycle has been found only in Ignicoccus hospitals, a strictly anaerobic hyperthermophilic archaea. Recent genome study suggests that this cycle may exist in Desulfurococcales (to which Ignicoccus belongs) and Thermoproteales (a taxon close to the origin of archaea). The first half of the cycle, from acetyl-CoA to succinate-CoA, corresponds to the reductive citric acid cycle and the latter half of the cycle, from succinate-CoA to two molecules of acetyl-CoA, corresponds to the hydroxypropionate-hydroxybutyrate cycle.

## Reductive citrate cycle (Arnon-Buchanan cycle) (module M00173, partly present)
(1) Acetyl-CoA => Pyruvate. Reaction R01196 or R10866. No gene is listed for this step.
(2) Pyruvate => Phosphoenolpyruvate. Reaction R00199 or R00206. No gene is listed for this step.
(3) Phosphoenolpyruvate => Oxaloacetate. Orthophosphate + Oxaloacetate <=> H2O + Phosphoenolpyruvate + CO2 (R00345, EC 4.1.1.31). Catalysed by phosphoenolpyruvate carboxylase: Srot_0621.
- Alternative to steps 2-3: Pyruvate => Oxaloacetate. ATP + Pyruvate + HCO3- <=> ADP + Orthophosphate + Oxaloacetate (R00344, EC 6.4.1.1). Catalysed by pyruvate carboxylase: Srot_1302.
(4) Oxaloacetate => (S)-Malate. (S)-Malate + NAD+ <=> Oxaloacetate + NADH + H+ (R00342, EC 1.1.1.37). Catalysed by malate dehydrogenase: Srot_0534.
(5) (S)-Malate <=> Fumarate. (S)-Malate <=> Fumarate + H2O (R01082, EC 4.2.1.2). Catalysed by fumarate hydratase, class II: Srot_2589.
(6) Fumarate <=> Succinate. Quinone + Succinate <=> Hydroquinone + Fumarate (R02164, EC 1.3.5.1). Catalysed by succinate dehydrogenase flavoprotein subunit: Srot_2156; succinate dehydrogenase iron-sulfur subunit: Srot_2157; succinate dehydrogenase cytochrome b subunit: Srot_2154; succinate dehydrogenase membrane anchor subunit: Srot_2155.
(7) Succinate => Succinyl-CoA. ATP + Succinate + CoA <=> ADP + Orthophosphate + Succinyl-CoA (R00405, EC 6.2.1.5). Catalysed by succinyl-CoA synthetase alpha subunit: Srot_1498; succinyl-CoA synthetase beta subunit: Srot_1497.
(8) Succinyl-CoA => 2-Oxoglutarate. Reaction R01197. No gene is listed for this step.
(9) 2-Oxoglutarate => Isocitrate. Isocitrate + NADP+ <=> 2-Oxoglutarate + CO2 + NADPH + H+ (R00267, EC 1.1.1.42). Catalysed by isocitrate dehydrogenase: Srot_1311, Srot_1886.
(10) Isocitrate => cis-Aconitate. Isocitrate <=> cis-Aconitate + H2O (R01900, EC 4.2.1.3). Catalysed by aconitate hydratase A / 2-methylisocitrate dehydratase: Srot_1473.
(11) cis-Aconitate => Citrate. Citrate <=> cis-Aconitate + H2O (R01325, EC 4.2.1.3). Catalysed by aconitate hydratase A / 2-methylisocitrate dehydratase: Srot_1473.
(12) Citrate => (3S)-Citryl-CoA. Reaction R01322. No gene is listed for this step.
(13) (3S)-Citryl-CoA => Oxaloacetate + Acetyl-CoA. Reaction R00354. No gene is listed for this step.

## Further reactions
- Acetoacetyl-CoA => Acetyl-CoA. 2 Acetyl-CoA <=> CoA + Acetoacetyl-CoA (R00238, EC 2.3.1.9). Catalysed by acetyl-CoA C-acetyltransferase: Srot_0579, Srot_2160, Srot_2537.
- 10-Formyltetrahydrofolate => 5,10-Methenyltetrahydrofolate. 5,10-Methenyltetrahydrofolate + H2O <=> 10-Formyltetrahydrofolate + H+ (R01655, EC 3.5.4.9). Catalysed by methylenetetrahydrofolate dehydrogenase (NADP+) / methenyltetrahydrofolate cyclohydrolase: Srot_1890.
- 5,10-Methenyltetrahydrofolate => 5,10-Methylenetetrahydrofolate. 5,10-Methylenetetrahydrofolate + NADP+ <=> 5,10-Methenyltetrahydrofolate + NADPH (R01220, EC 1.5.1.5). Catalysed by methylenetetrahydrofolate dehydrogenase (NADP+) / methenyltetrahydrofolate cyclohydrolase: Srot_1890.
- 5,10-Methylenetetrahydrofolate => 5-Methyltetrahydrofolate. 5-Methyltetrahydrofolate + NAD+ <=> 5,10-Methylenetetrahydrofolate + NADH + H+ (R07168, EC 1.5.1.54). Catalysed by methylenetetrahydrofolate reductase (NADH): Srot_1072.
- Acetyl phosphate <=> Acetate. ATP + Acetate <=> ADP + Acetyl phosphate (R00315, EC 2.7.2.1). Catalysed by acetate kinase: Srot_2367.
- Acetate => Acetyl-CoA. ATP + Acetate + CoA <=> AMP + Diphosphate + Acetyl-CoA (R00235, EC 6.2.1.1). Catalysed by acetyl-CoA synthetase: Srot_1118.
